Glycerophospholipid metabolism in Chryseolinea serpens

Class: Membrane lipid metabolism. Proteins placed by automatic annotation (unreviewed entries).

Member: glycerol-3-phosphate dehydrogenase [NAD(P)(+)] (EC 1.1.1.94); glycerol-3-phosphate dehydrogenase (NAD(+)) (EC 1.1.1.8). Genes: gpsA (SAMN04488109_1410, A0A1M5LUW0)
  sn-glycerol 3-phosphate + NAD(+) = dihydroxyacetone phosphate + NADH + H(+) [RHEA:11092]
  sn-glycerol 3-phosphate + NADP(+) = dihydroxyacetone phosphate + NADPH + H(+) [RHEA:11096]
